# Selenocompound metabolism - Gluconobacter sphaericus
KEGG pathway gsp00450
Organism: Gluconobacter sphaericus (Prokaryotes > Bacteria > Alphaproteobacteria > Gluconobacter)
Derived from the reference map by orthology, which does not show that the pathway is active here.
Class: Metabolism > Metabolism of other amino acids

## Reactions
L-Selenocysteine => L-Alanine + Hydrogen selenide. L-Selenocysteine + Reduced acceptor <=> Hydrogen selenide + L-Alanine + Acceptor (R03599, EC 4.4.1.16). Catalysed by cysteine desulfurase / selenocysteine lyase: IGS75_00500.
Selenate => Adenylyl selenate. ATP + Selenate <=> Diphosphate + Adenylyl selenate (R04929, EC 2.7.7.4). Catalysed by bifunctional enzyme CysN/CysC: cysC (IGS75_04975); sulfate adenylyltransferase subunit 2: IGS75_04980.
L-Selenocystathionine => Selenohomocysteine. L-Selenocystathionine + H2O <=> Selenohomocysteine + Ammonia + Pyruvate (R04941, EC 4.4.1.13). Catalysed by cysteine-S-conjugate beta-lyase: metC (IGS75_00345).
Selenohomocysteine => L-Selenomethionine. Selenohomocysteine + 5-Methyltetrahydropteroyltri-L-glutamate <=> L-Selenomethionine + Tetrahydropteroyltri-L-glutamate (R09365, EC 2.1.1.13, 2.1.1.14). Catalysed by 5-methyltetrahydrofolate--homocysteine methyltransferase: metH (IGS75_11735); 5-methyltetrahydropteroyltriglutamate--homocysteine methyltransferase: IGS75_12555.
L-Selenomethionine => Selenomethionyl-tRNA(Met). ATP + L-Selenomethionine + tRNA(Met) <=> AMP + Diphosphate + Selenomethionyl-tRNA(Met) (R04773, EC 6.1.1.10). Catalysed by methionyl-tRNA synthetase: IGS75_00080.
Selenite => Hydrogen selenide. Hydrogen selenide + 3 NADP+ + 3 H2O <=> Selenite + 3 NADPH + 5 H+ (R03596, EC 1.8.1.9). Catalysed by thioredoxin reductase (NADPH): trxB (IGS75_00665), IGS75_03820.
Methylselenic acid => Methaneselenol. 2 NADPH + 2 H+ + Methylselenic acid <=> 2 NADP+ + 2 H2O + Methaneselenol (R09372, EC 1.8.1.9). Catalysed by thioredoxin reductase (NADPH): trxB, IGS75_03820.
